A KEGG organism pathway
Organism: Syntrophobotulus glycolicus (Prokaryotes > Bacteria > Clostridia > Syntrophobotulus)
The steps and any description are KEGG's general ones. This genome's genes are matched to them by orthology.

Interactions and regulation (reference wiring, genes placed by orthology):
Sgly_0590 [cheA]/Sgly_1174 [cheA] activates Sgly_0604 [cheY]/Sgly_1180 [cheY]/Sgly_3306 [cheY], Sgly_0592 [cheB]/Sgly_1177 [cheB] and Sgly_1649 [cheV] by phosphorylation.
Sgly_0592 [cheB]/Sgly_1177 [cheB] activates and inhibits Sgly_0186 [mcp] group (Sgly_0186 [mcp], Sgly_1181 [mcp], Sgly_2295 [mcp], Sgly_2812 [mcp]) by demethylation.
Sgly_0186 [mcp] group activates the complex of Sgly_0591 [cheW]/Sgly_1175 [cheW] + Sgly_0590 [cheA]/Sgly_1174 [cheA].
Sgly_0604 [cheY]/Sgly_1180 [cheY]/Sgly_3306 [cheY] acts indirectly on the complex of Sgly_0603 [fliN] + Sgly_0602 [fliM] + Sgly_0596 [fliG].
Sgly_0604 [cheY]/Sgly_1180 [cheY]/Sgly_3306 [cheY] dissociates from Sgly_0614 [cheC].
Sgly_0614 [cheC] binds Sgly_0615 [cheD]/Sgly_1178 [cheD].
Sgly_0615 [cheD]/Sgly_1178 [cheD] activates Sgly_0186 [mcp] group.
The complex of Sgly_0603 [fliN] + Sgly_0602 [fliM] + Sgly_0596 [fliG] acts indirectly on the complex of Sgly_2648 [motA] + Sgly_2649 [motB].
Sgly_1176 [cheR]/Sgly_2652 [cheR] activates and inhibits Sgly_0186 [mcp] group by methylation.
Sgly_0603 [fliN] inhibits Sgly_0604 [cheY]/Sgly_1180 [cheY]/Sgly_3306 [cheY] by dephosphorylation.

Genes:
Sgly_0186: methyl-accepting chemotaxis sensory transducer with Cache sensor [K03406]
Sgly_1181: methyl-accepting chemotaxis sensory transducer [K03406]
Sgly_2295: methyl-accepting chemotaxis sensory transducer with Cache sensor [K03406]
Sgly_2812: methyl-accepting chemotaxis sensory transducer [K03406]
Sgly_0590: CheA signal transduction histidine kinase [K03407; EC 2.7.13.3]
Sgly_1174: CheA signal transduction histidine kinase [K03407; EC 2.7.13.3]
Sgly_0591: CheW protein [K03408]
Sgly_1175: CheW protein [K03408]
Sgly_0604: response regulator receiver protein [K03413]
Sgly_1180: response regulator receiver protein [K03413]
Sgly_3306: response regulator receiver protein [K03413]
Sgly_0614: CheC, inhibitor of MCP methylation [K03410]
Sgly_0592: response regulator receiver modulated CheB methylesterase [K03412; EC 3.1.1.61, 3.5.1.44]
Sgly_1177: CheB methylesterase [K03412; EC 3.1.1.61, 3.5.1.44]
Sgly_1649: response regulator receiver modulated CheW protein [K03415]
Sgly_0615: CheD [K03411; EC 3.5.1.44]
Sgly_1178: CheD [K03411; EC 3.5.1.44]
Sgly_1176: MCP methyltransferase, CheR-type [K00575; EC 2.1.1.80]
Sgly_2652: MCP methyltransferase, CheR-type [K00575; EC 2.1.1.80]
Sgly_0596: flagellar motor switch protein FliG [K02410]
Sgly_0602: flagellar motor switch protein FliM [K02416]
Sgly_0603: CheC, inhibitor of MCP methylation [K02417]
Sgly_2648: MotA/TolQ/ExbB proton channel [K02556]
Sgly_2649: OmpA/MotB domain protein [K02557]

The pathway described above: Bacterial chemotaxis - Syntrophobotulus glycolicus
KEGG pathway sgy02030
Class: Cellular Processes > Cell motility

Chemotaxis is the process by which cells sense chemical gradients in their environment and then move towards more favorable conditions. In chemotaxis, events at the receptors control autophosphorylation of the CheA histidine kinase, and the phosphohistidine is the substrate for the response regulator CheY, which catalyzes the transfer of the phosphoryl group to a conserved aspartate. The resulting CheY-P can interact with the switch mechanism in the motor. This interaction causes a change in behavior, such as in direction or speed of rotation of flagella.
